MapMan bin: Cellular respiration > oxidative phosphorylation > ATP synthase complex > peripheral MF1 subcomplex > subunit epsilon
Species: Glycine max
Database: MapMan bin assignment (MapMan store resource 533)
Identifier: 2.4.6.2.6
Parent bin: Cellular respiration > oxidative phosphorylation > ATP synthase complex > peripheral MF1 subcomplex

Genes assigned to this bin (2):
- LOC100306025 (ATP synthase subunit epsilon, mitochondrial)
- LOC100499703 (ATP synthase subunit epsilon, mitochondrial)
